Organism: Zea mays B97
Source: MaizeGDB_E2P2_B97 E2P2 pathway table (computationally predicted pathway/genome database)

Reaction steps:
1. 2 (2E,6E)-farnesyl diphosphate + NAD(P)H + H+ <=> squalene + 2 diphosphate + NAD(P)+ (EC 2.5.1.21)
   enzyme: squalene synthase, encoded by Zm00018ab063670, Zm00018ab220990, Zm00018ab234880
2. squalene + dioxygen + a reduced [NADPH-hemoprotein reductase] => (3S)-2,3-epoxy-2,3-dihydrosqualene + H2O + an oxidized [NADPH-hemoprotein reductase] (EC 1.14.14.17)
   enzyme: squalene monooxygenase, encoded by Zm00018ab009860, Zm00018ab418090
3. (3S)-2,3-epoxy-2,3-dihydrosqualene => cycloartenol (EC 5.4.99.8)
   enzyme: cycloartenol synthase, encoded by Zm00018ab089770, Zm00018ab216320, Zm00018ab240890, Zm00018ab275230, Zm00018ab275270, Zm00018ab352550, Zm00018ab352580, Zm00018ab434040
4. S-adenosyl-L-methionine + cycloartenol => H+ + S-adenosyl-L-homocysteine + 24-methylenecycloartanol (EC 2.1.1.41)
   enzyme: sterol 24-C-methyltransferase, encoded by Zm00018ab026490, Zm00018ab093740, Zm00018ab111890, Zm00018ab220780, Zm00018ab220810, Zm00018ab317220, Zm00018ab370520
5. 24-methylenecycloartanol + NADH + dioxygen + H+ => 4α-hydroxymethyl,4β,14α-dimethyl-9β,19-cyclo-5α-ergost-24(24^1)-en-3β-ol + NAD+ + H2O (EC 1.14.13)
   no enzyme is linked to this step in the database
6. 4α-hydroxymethyl,4β,14α-dimethyl-9β,19-cyclo-5α-ergost-24(24^1)-en-3β-ol + NADH + dioxygen + H+ => 4α-formyl,4β,14α-dimethyl-9β,19-cyclo-5α-ergost-24(24^1)-en-3β-ol + NAD+ + 2 H2O (EC 1.14.13)
   no enzyme is linked to this step in the database
7. 4α-formyl,4β,14α-dimethyl-9β,19-cyclo-5α-ergost-24(24^1)-en-3β-ol + NADH + dioxygen => 4α-carboxy-4β,14α-dimethyl-9β,19-cyclo-5α-ergost-24(24^1)-en-3β-ol + NAD+ + H2O (EC 1.14.13)
   no enzyme is linked to this step in the database
8. 4α-carboxy-4β,14α-dimethyl-9β,19-cyclo-5α-ergost-24(24^1)-en-3β-ol + NAD+ => cycloeucalenone + NADH + CO2 (EC 1.1.1.eh)
   no enzyme is linked to this step in the database
9. cycloeucalenone + NADPH + H+ => cycloeucalenol + NADP+ (EC 1.1.1.270)
   no enzyme is linked to this step in the database
10. cycloeucalenol => obtusifoliol (EC 5.5.1.9)
   enzyme: cycloeucalenol cycloisomerase, encoded by Zm00018ab278270
11. obtusifoliol + 3 dioxygen + 3 reduced [NADPH-hemoprotein reductase] => 4α-methyl-5α-ergosta-8,14,24(28)-trien-3β-ol + formate + 4 H2O + 3 oxidized [NADPH-hemoprotein reductase] + H+ (EC 1.14.14.154)
   no enzyme is linked to this step in the database
12. 4α-methyl-5α-ergosta-8,14,24(28)-trien-3β-ol + NADPH + H+ => 4α-methyl-5α-ergosta-8,24-dien-3β-ol + NADP+ (EC 1.3.1.70)
   enzyme: Delta(14)-sterol reductase, encoded by Zm00018ab112540, Zm00018ab225020
13. 4α-methyl-5α-ergosta-8,24-dien-3β-ol => 24-methylenelophenol (EC 5.3.3.5)
   no enzyme is linked to this step in the database
14. S-adenosyl-L-methionine + 24-methylenelophenol => H+ + 24-ethylidenelophenol + S-adenosyl-L-homocysteine (EC 2.1.1.143)
   enzyme: 24-methylenesterol C-methyltransferase, encoded by Zm00018ab003000, Zm00018ab044540, Zm00018ab421440
15. 24-ethylidenelophenol + NADH + dioxygen + H+ => 4α-hydroxymethyl-stigmasta-7,24(24^1)-dien-3β-ol + NAD+ + H2O (EC 1.14.13)
   no enzyme is linked to this step in the database
16. 4α-hydroxymethyl-stigmasta-7,24(24^1)-dien-3β-ol + NADH + dioxygen + H+ => 4α-formyl-stigmasta-7,24(24^1)-dien-3β-ol + NAD+ + 2 H2O (EC 1.14.13)
   no enzyme is linked to this step in the database
17. 4α-formyl-stigmasta-7,24(24^1)-dien-3β-ol + NADH + dioxygen => 4α-carboxy-stigmasta-7,24(24^1)-dien-3β-ol + NAD+ + H2O (EC 1.14.13)
   no enzyme is linked to this step in the database
18. 4α-carboxy-stigmasta-7,24(24^1)-dien-3β-ol + NAD+ => avenastenone + NADH + CO2 (EC 1.1.1.eh)
   no enzyme is linked to this step in the database
19. avenastenone + NADPH + H+ => avenasterol + NADP+ (EC 1.1.1.270)
   no enzyme is linked to this step in the database
20. avenasterol + 2 ferrocytochrome b5 + dioxygen + 2 H+ => 5-dehydroavenasterol + 2 ferricytochrome b5 + 2 H2O (EC 1.14.19.20)
   enzyme: Delta(7)-sterol 5(6)-desaturase, encoded by Zm00018ab129100, Zm00018ab351520
21. 5-dehydroavenasterol + NADPH + H+ => isofucosterol + NADP+ (EC 1.3.1.21)
   no enzyme is linked to this step in the database
22. isofucosterol => Δ24-25-sitosterol
   no enzyme is linked to this step in the database
23. Δ24-25-sitosterol + H+ + NADPH => sitosterol + NADP+
   no enzyme is linked to this step in the database
24. sitosterol + a reduced [NADPH-hemoprotein reductase] + dioxygen => stigmasterol + an oxidized [NADPH-hemoprotein reductase] + 2 H2O (EC 1.14.19.41)
   enzyme: sterol 22-desaturase, encoded by Zm00018ab123460
25. 24-methylenelophenol + dioxygen + NADH + H+ => 4α-hydroxymethyl-ergosta-7,24(24^1)-dien-3β-ol + NAD+ + H2O (EC 1.14.13)
   no enzyme is linked to this step in the database
   follows step 13
26. 4α-hydroxymethyl-ergosta-7,24(24^1)-dien-3β-ol + dioxygen + NADH + H+ => 4α-formyl-ergosta-7,24(24^1)-dien-3β-ol + NAD+ + 2 H2O (EC 1.14.13)
   no enzyme is linked to this step in the database
27. 4α-formyl-ergosta-7,24(24^1)-dien-3β-ol + dioxygen + NADH => 4α-carboxy-ergosta-7,24(24^1)-dien-3β-ol + NAD+ + H2O (EC 1.14.13)
   no enzyme is linked to this step in the database
28. 4α-carboxy-ergosta-7,24(24^1)-dien-3β-ol + NAD+ => episterone + NADH + CO2 (EC 1.1.1.eh)
   no enzyme is linked to this step in the database
29. episterone + NADPH + H+ => episterol + NADP+ (EC 1.1.1)
   no enzyme is linked to this step in the database
30. episterol + dioxygen + 2 ferrocytochrome b5 + 2 H+ => ergosta-5,7,24(28)-trien-3β-ol + 2 H2O + 2 ferricytochrome b5 (EC 1.14.19.20)
   no enzyme is linked to this step in the database
31. ergosta-5,7,24(28)-trien-3β-ol + NADPH + H+ => 24-methylenecholesterol + NADP+ (EC 1.3.1.21)
   enzyme: 7-dehydrocholesterol reductase, encoded by Zm00018ab250750
32. 24-methylenecholesterol => 24-methyldesmosterol
   no enzyme is linked to this step in the database
33. 24-methyldesmosterol + a reduced two electron carrier => 24-epi-campesterol + an oxidized electron carrier (EC 1.3)
   no enzyme is linked to this step in the database
34. 24-epi-campesterol + NADPH + H+ + dioxygen => brassicasterol + NADP+ + 2 H2O (EC 1.14.19.41)
   no enzyme is linked to this step in the database
35. H+ + 24-methyldesmosterol + NADPH => campesterol + NADP+ (EC 1.3)
   no enzyme is linked to this step in the database
   follows step 32
36. campesterol + NADP+ => H+ + crinosterol + NADPH (EC 1.3.1)
   no enzyme is linked to this step in the database

Genes (30): Zm00018ab063670, Zm00018ab220990, Zm00018ab234880, Zm00018ab009860, Zm00018ab418090, Zm00018ab089770, Zm00018ab216320, Zm00018ab240890, Zm00018ab275230, Zm00018ab275270, Zm00018ab352550, Zm00018ab352580, Zm00018ab434040, Zm00018ab026490, Zm00018ab093740, Zm00018ab111890, Zm00018ab220780, Zm00018ab220810, Zm00018ab317220, Zm00018ab370520, Zm00018ab278270, Zm00018ab112540, Zm00018ab225020, Zm00018ab003000, Zm00018ab044540, Zm00018ab421440, Zm00018ab129100, Zm00018ab351520, Zm00018ab123460, Zm00018ab250750

This is the pathway phytosterol biosynthesis (plants)

Identifier: PWY-2541
Pathway class: Triterpenoid Biosynthesis; Sterol Biosynthesis
Sub-pathways: epoxysqualene biosynthesis
Linked pathways: (2E,6E)-farnesyl diphosphate -> trans, trans-farnesyl diphosphate biosynthesis; campesterol -> brassinosteroid biosynthesis II -> brassinosteroid biosynthesis I
Evidence in the reference record: experimental
References: PMID 15377227, 9927639, 15078327, 10356290, 12215500, 11319028, 12100483

Summary (from the reference record of this pathway):
General Background Sterols are isoprenoid-derived molecules that have essential functions in eukaryotes in general, and in higher plants in particular. In vertebrates cholesterol is by far the major sterol, whereas a mixture of various sterols is present in higher plants: sitosterol (usually predominant), stigmasterol, campesterol, isofucosterol, brassicasterol and cholesterol. Sterols are present in three forms: free sterols (the major form with a free 3β-hydroxyl), steryl esters and steryl glucosides. Free sterols are integral components of the membrane lipid bilayer and thus interact with some molecular species of phosphoglycero(sphingo) lipids. The extent of this interaction plays a functional role in the regulation of membrane fluidity and permeability. Sterols have also been shown to play important roles in embryonic development of vertebrates and the formation of membrane microdomains (rafts), which may constitute signaling centers for multiple pathways [PMID 11278759]. Finally, sterols are precursors of compounds with a high physiological activity such as brassinosteroids, an important class of plant hormones involved in growth and development [PMID 8602526], ecdysteroids in invertebrates [PMID 7791536] and plants, and antheridiol and oogoniols, sexual pheromones of aquatic fungi belonging to the saprolegniale class [PMID 1913877]. In plants: The sterol biosynthesis pathway is essentially linear until reaching 24-methylene lophenol, with a bifurcation downstream of this compound that results in two main pathways leading to 24-methyl- and 24-ethyl-sterols. The simplicity of this pathway is essentially due to i) the relatively high substrate specificity of most enzymes from the postsqualene segment of the biosynthetic chain and ii) to the channeling of substrates/products through microdomains of the endoplasmic reticulum [PMID 15377227]. A number of minor sterols have been detected suggesting that in addition to the main sterol biosynthesis pathway depicted here a number of side pathways exist. Those compounds remain largely undetected until sterol biosynthesis inhibitors are used or genes encoding various enzymes of the biosynthesis pathways are mutated. Our knowledge of the sterol biosynthesis pathway in plants results largely from the study of Arabidopsis thaliana mutants and through detecting the accumulated intermediates and/or functional complementation of the mutant phenotypes with wild type genes. Key Notes on the Enzymes: i) Of the many enzymes involved in the sterol biosynthesis pathway, very few have been purified to homogeneity. Nonetheless many genes encoding those proteins have been cloned in Arabidopsis and have been expressed in heterologous systems where the substrate specificity of the corresponding enzymes has been assessed (see individual comments on particular enzymes). ii) One of the major rate-limiting steps of this pathway is the C-24 methylation of cycloartenol catalyzed by sterol methyltransferases 1 (SMT1). iii) The obtusifoliol 14α-demethylase OBT14DM (CYP51) from Zea mays (corn) has been described as a major potential herbicide target.
